# Glycine, serine and threonine metabolism - Bombyx mandarina (wild silkworm)
KEGG pathway bman00260
Organism: Bombyx mandarina (wild silkworm) (Eukaryotes > Animals > Insects > Lepidoptera)
Genes are placed on KEGG's reference pathway by orthology. The organism may not use every step.
Class: Metabolism > Amino acid metabolism

Serine is derived from 3-phospho-D-glycerate, an intermediate of glycolysis, and glycine is derived from serine. Threonine is an essential amino acid, which animals cannot synthesize. In bacteria and plants, threonine is derived from aspartate.

Serine biosynthesis, glycerate-3P => serine (module M00020, complete in this genome)
1) 3-Phospho-D-glycerate <=> 3-Phosphonooxypyruvate. 3-Phospho-D-glycerate + NAD+ <=> 3-Phosphonooxypyruvate + NADH + H+ (R01513, EC 1.1.1.95). Catalysed by D-3-phosphoglycerate dehydrogenase / 2-oxoglutarate reductase: 114252484.
2) 3-Phosphonooxypyruvate <=> O-Phospho-L-serine. O-Phospho-L-serine + 2-Oxoglutarate <=> 3-Phosphonooxypyruvate + L-Glutamate (R04173, EC 2.6.1.52). Catalysed by phosphoserine aminotransferase: Psat1 (114239740).
3) O-Phospho-L-serine => L-Serine. O-Phospho-L-serine + H2O <=> L-Serine + Orthophosphate (R00582, EC 3.1.3.3). Catalysed by phosphoserine phosphatase: aay (114243018).

Betaine biosynthesis, choline => betaine (module M00555, complete in this genome)
1) Choline => Betaine aldehyde. Choline + Acceptor <=> Betaine aldehyde + Reduced acceptor (R01025, EC 1.1.99.1). Catalysed by choline dehydrogenase: 114241400, 114252877, 114252878, 114252882.
2) Betaine aldehyde => Betaine. Betaine aldehyde + NAD+ + H2O <=> Betaine + NADH + 2 H+ (R02565, EC 1.2.1.8). Catalysed by aldehyde dehydrogenase family 7 member A1: Aldh7A1 (114249252). Alternatively: Betaine aldehyde + NADP+ + H2O <=> Betaine + NADPH + 2 H+ (R02566, EC 1.2.1.8). Catalysed by aldehyde dehydrogenase family 7 member A1: Aldh7A1.

Glycine cleavage system (module M00621, complete in this genome)
1) Glycine + Lipoylprotein <=> [Protein]-S8-aminomethyldihydrolipoyllysine + CO2 (R03425, EC 1.4.4.2). Catalysed by glycine cleavage system P protein (glycine dehydrogenase): 114251343.
2) [Protein]-S8-aminomethyldihydrolipoyllysine + Tetrahydrofolate <=> Dihydrolipoylprotein + 5,10-Methylenetetrahydrofolate + Ammonia (R04125, EC 2.1.2.10). Catalysed by glycine cleavage system T protein (aminomethyltransferase): LOC114243714 (114243714).
3) Dihydrolipoylprotein => Lipoylprotein. Dihydrolipoylprotein + NAD+ <=> Lipoylprotein + NADH + H+ (R03815, EC 1.8.1.4). Catalysed by dihydrolipoyl dehydrogenase: DLDH (114249268).
4) From the substrate of step 2: Glycine + Tetrahydrofolate => Ammonia + 5,10-Methylenetetrahydrofolate. Glycine + Tetrahydrofolate + NAD+ <=> 5,10-Methylenetetrahydrofolate + Ammonia + CO2 + NADH + H+ (R01221, EC 1.4.1.27). Catalysed by glycine cleavage system P protein (glycine dehydrogenase): 114251343; dihydrolipoyl dehydrogenase: DLDH; glycine cleavage system T protein (aminomethyltransferase): LOC114243714.

Cysteine biosynthesis, homocysteine + serine => cysteine (module M00338, complete in this genome)
1) L-Serine + L-Homocysteine => L-Cystathionine. L-Serine + L-Homocysteine <=> L-Cystathionine + H2O (R01290, EC 4.2.1.22). Catalysed by cystathionine beta-synthase: LOC114245842 (114245842).
2) L-Cystathionine <=> L-Cysteine. L-Cystathionine + H2O <=> L-Cysteine + Ammonia + 2-Oxobutanoate (R01001, EC 4.4.1.1). Catalysed by cystathionine gamma-lyase: Cth (114252053).

Further reactions
- Glycine <=> L-Serine. 5,10-Methylenetetrahydrofolate + Glycine + H2O <=> Tetrahydrofolate + L-Serine (R00945, EC 2.1.2.1). Catalysed by glycine hydroxymethyltransferase: Shmt (114240679).
- L-Serine => Pyruvate. L-Serine <=> Pyruvate + Ammonia (R00220, EC 4.3.1.19). Catalysed by threonine dehydratase: LOC114245731 (114245731), LOC114245761 (114245761), LOC114245763 (114245763), LOC114245774 (114245774), LOC114245843 (114245843).
- Sarcosine => Glycine. Sarcosine + Tetrahydrofolate + Electron-transferring flavoprotein <=> Glycine + 5,10-Methylenetetrahydrofolate + Reduced electron-transferring flavoprotein (R00611, EC 1.5.8.3). Catalysed by sarcosine dehydrogenase: Sardh (114247185).
- L-Threonine <=> Glycine. L-Threonine <=> Glycine + Acetaldehyde (R00751, EC 4.1.2.48). Catalysed by threonine aldolase: 114244609, 114244626.
- Glycine <=> Sarcosine. S-Adenosyl-L-methionine + Glycine <=> S-Adenosyl-L-homocysteine + Sarcosine (R00367, EC 2.1.1.20). Catalysed by glycine N-methyltransferase: 114249996, 114249997.
- Glycine <=> L-2-Amino-3-oxobutanoic acid. Acetyl-CoA + Glycine <=> CoA + L-2-Amino-3-oxobutanoic acid (R00371, EC 2.3.1.29). Catalysed by glycine C-acetyltransferase: Gcat (114241353).
- Glycine <=> Glyoxylate. Glycine + 2-Oxoglutarate <=> Glyoxylate + L-Glutamate (R00372, EC 2.6.1.44). Catalysed by alanine-glyoxylate transaminase / (R)-3-amino-2-methylpropionate-pyruvate transaminase: 114242185, 114242220, 114242265; alanine-glyoxylate transaminase / serine-glyoxylate transaminase / serine-pyruvate transaminase: Agxt (114248184).
- Glycine => 5-Aminolevulinate. Succinyl-CoA + Glycine <=> 5-Aminolevulinate + CoA + CO2 (R00830, EC 2.3.1.37). Catalysed by 5-aminolevulinate synthase: Alas (114247369).
- Glycine <=> L-Allothreonine. L-Allothreonine <=> Glycine + Acetaldehyde (R06171, EC 4.1.2.48). Catalysed by threonine aldolase: 114244609, 114244626.
- L-Threonine => 2-Oxobutanoate. L-Threonine <=> 2-Oxobutanoate + Ammonia (R00996, EC 4.3.1.19). Catalysed by threonine dehydratase: LOC114245731, LOC114245761, LOC114245763, LOC114245774, LOC114245843.
- L-Threonine => L-2-Amino-3-oxobutanoic acid. L-Threonine + NAD+ <=> L-2-Amino-3-oxobutanoic acid + NADH + H+ (R01465, EC 1.1.1.103). Catalysed by threonine 3-dehydrogenase: Tdh (114245864).
- L-Serine <=> Hydroxypyruvate. L-Serine + Pyruvate <=> Hydroxypyruvate + L-Alanine (R00585, EC 2.6.1.51). Catalysed by alanine-glyoxylate transaminase / serine-glyoxylate transaminase / serine-pyruvate transaminase: Agxt.
- L-Serine <=> Glycine. L-Serine + Glyoxylate <=> Hydroxypyruvate + Glycine (R00588, EC 2.6.1.45). Catalysed by alanine-glyoxylate transaminase / serine-glyoxylate transaminase / serine-pyruvate transaminase: Agxt.
- L-Serine => L-Cysteine. L-Serine + Hydrogen sulfide <=> L-Cysteine + H2O (R00891, EC 4.2.1.22). Catalysed by cystathionine beta-synthase: LOC114245842.
- D-Glycerate <=> Hydroxypyruvate. D-Glycerate + NAD+ <=> Hydroxypyruvate + NADH + H+ (R01388, EC 1.1.1.81). Catalysed by glyoxylate/hydroxypyruvate reductase: LOC114242326 (114242326), LOC114242344 (114242344), LOC114242353 (114242353).
- D-Glycerate <=> Hydroxypyruvate. D-Glycerate + NADP+ <=> Hydroxypyruvate + NADPH + H+ (R01392, EC 1.1.1.79, 1.1.1.81). Catalysed by glyoxylate/hydroxypyruvate reductase: LOC114242326, LOC114242344, LOC114242353.
- D-Glycerate => 2-Phospho-D-glycerate. D-Glycerate + ATP <=> 2-Phospho-D-glycerate + ADP (R08572, EC 2.7.1.165). Catalysed by glycerate 2-kinase: 114244288.
- 2-Phospho-D-glycerate <=> 3-Phospho-D-glycerate (R01518, EC 5.4.2.11). Catalysed by 2,3-bisphosphoglycerate-dependent phosphoglycerate mutase: Pglym (114240434).

Modules complete in this genome
- Serine biosynthesis, glycerate-3P => serine (M00020)
- Cysteine biosynthesis, homocysteine + serine => cysteine (M00338)
- Betaine biosynthesis, choline => betaine (M00555)
- Glycine cleavage system (M00621)
